# Predicted complex ARHGAP12-ARHGAP27-ASAP1-NKX2-5 and others
Organism: Homo sapiens
Complex Portal accession: CPX-15230

Components:
NKX2-5 (Homeobox protein Nkx-2.5, UniProt P52952)
ARHGAP27 (Rho GTPase-activating protein 27, UniProt Q6ZUM4)
ARHGAP12 (Rho GTPase-activating protein 12, UniProt Q8IWW6)
SHANK3 (SH3 and multiple ankyrin repeat domains protein 3, UniProt Q9BYB0)
ASAP1 (Arf-GAP with SH3 domain, ANK repeat and PH domain-containing protein 1, UniProt Q9ULH1)
PRR12 (Proline-rich protein 12, UniProt Q9ULL5)

hu.MAP: huMAP3_06265.1
Evidence: machine learning method evidence used in automatic assertion (ECO:0008004)